Organism: Rattus norvegicus (translated from human by orthology)
Evidence: text mining, prediction, high-throughput screens or automatic expansion of pathway diagrams; not curated as such by hand

Text-mined or predicted regulation:
1. Transcription factors without a cited paper, each regulates transcription of [this gene product]: A0A0G2JXN7, Batf, Esr1 [ENCODE-proximal]; A0A8I5ZJF5, A6IYS9, E2f5, Smad5 [ReMap, DoRothEA confidence D]; A0A8I5ZMQ8, Foxa1, Foxp1, Mitf [PAZAR, DoRothEA confidence D]; Ets1 [ENCODE-proximal, PAZAR, DoRothEA confidence D]; Six5 [ENCODE-proximal, ReMap, DoRothEA confidence D]

Target: A6JZ90
Identifier: A6JZ90